Nucleotide metabolism > purines > catabolism > xanthine dehydrogenase (XDH)
Acer truncatum, MapMan bin assignment (PLAZA 5.0)

Identifier: 6.1.5.4
Parent bin: Nucleotide metabolism > purines > catabolism

Genes assigned to this bin (1):
- Atru.chr3.2746
